AMP biosynthesis via salvage pathway in Aedoeadaptatus nemausensis

Class: Purine metabolism. Proteins placed by automatic annotation (unreviewed entries).

Sub-pathway: AMP from ADP
Step 1 of 1: adenylate kinase (EC 2.7.4.3). Genes: adk (PEPNEM18_01388, A0A6V6Y6F3)
  AMP + ATP = 2 ADP [RHEA:12973]

Sub-pathway: AMP from adenine
Step 1 of 1: adenine phosphoribosyltransferase (EC 2.4.2.7). Genes: apt (PEPNEM18_00902, A0A6V6Y345)
  AMP + diphosphate = 5-phospho-alpha-D-ribose 1-diphosphate + adenine [RHEA:16609]
